RNA processing > RNA modification > RNA 5'-end processing > RNA 5'-end capping > mRNA cap methyltransferase
Solanum lycopersicum, MapMan bin assignment (MapMan store resource 539)

Identifier: 16.2.1.1.2
Parent bin: RNA processing > RNA modification > RNA 5'-end processing > RNA 5'-end capping

Genes assigned to this bin (3):
- LOC101256441 (mRNA cap guanine-N7 methyltransferase 2)
- LOC101267011 (mRNA cap guanine-N7 methyltransferase 1-like)
- LOC101253413 (mRNA cap guanine-N7 methyltransferase 1)
